AGORA2 Klebsiella oxytoca CAV1099: Terpenoid backbone biosynthesis
Organism: Klebsiella oxytoca CAV1099
15 reactions and 9 genes.
Reactions are grouped by the subsystem they have in other AGORA2 strains.

reaction | equation | compartment | EC | gene rule | PMID
1-deoxy-D-xylulose 5-phosphate synthase | Glyceraldehyde 3-phosphate + H+ + Pyruvate -> CO2 + 1-deoxy-D-xylulose 5-phosphate | cytoplasm | 4.1.3.37 | Klebsiella_oxytoca_CAV1099__.RAST.CDS.2243 | -
1-deoxy-D-xylulose reductoisomerase, reversible | 1-deoxy-D-xylulose 5-phosphate + H+ + NADPH <-> 2-C-methyl-D-erythritol 4-phosphate + NADP+ | cytoplasm | 1.1.1.267 | Klebsiella_oxytoca_CAV1099__.RAST.CDS.2477 | -
2-C-methyl-D-erythritol 4-phosphate cytidylyltransferase | 2-C-methyl-D-erythritol 4-phosphate + CTP + H+ -> 4-(cytidine 5-diphospho)-2-C-methyl-D-erythritol + Diphosphate | cytoplasm | 2.7.7.60 | Klebsiella_oxytoca_CAV1099__.RAST.CDS.4755 | -
4-(cytidine 5-diphospho)-2-C-methyl-D-erythritol kinase | 4-(cytidine 5-diphospho)-2-C-methyl-D-erythritol + ATP -> 2-phospho-4-(cytidine 5-diphospho)-2-C-methyl-D-erythritol + ADP + H+ | cytoplasm | 2.7.1.148 | Klebsiella_oxytoca_CAV1099__.RAST.CDS.6087 | -
2-C-methyl-D-erythritol 2,4-cyclodiphosphate synthase | 2-phospho-4-(cytidine 5-diphospho)-2-C-methyl-D-erythritol -> 2-C-methyl-D-erythritol 2,4-cyclodiphosphate + CMP | cytoplasm | 4.6.1.12 | Klebsiella_oxytoca_CAV1099__.RAST.CDS.4756 | -
2C-methyl-D-erythritol 2,4 cyclodiphosphate dehydratase | 2-C-methyl-D-erythritol 2,4-cyclodiphosphate + NADH -> 1-hydroxy-2-methyl-2-(E)-butenyl 4-diphosphate + H2O + NAD+ | cytoplasm | 1.17.7.1 | Klebsiella_oxytoca_CAV1099__.RAST.CDS.5115 | -
1-hydroxy-2-methyl-2-(E)-butenyl 4-diphosphate reductase (dmpp) | 1-hydroxy-2-methyl-2-(E)-butenyl 4-diphosphate + H+ + NADH -> Dimethylallyl diphosphate + H2O + NAD+ | cytoplasm | 1.17.1.2 | Klebsiella_oxytoca_CAV1099__.RAST.CDS.2669 | -
4-hydroxy-3-methylbut-2-enyl diphosphate reductase (NADP), reversible | 1-hydroxy-2-methyl-2-(E)-butenyl 4-diphosphate + H+ + NADPH <-> Dimethylallyl diphosphate + H2O + NADP+ | cytoplasm | 1.17.1.2 | Klebsiella_oxytoca_CAV1099__.RAST.CDS.2669 | -
1-hydroxy-2-methyl-2-(E)-butenyl 4-diphosphate reductase (ipdp) | 1-hydroxy-2-methyl-2-(E)-butenyl 4-diphosphate + H+ + NADH -> H2O + Isopentenyl diphosphate + NAD+ | cytoplasm | 1.17.1.2 | Klebsiella_oxytoca_CAV1099__.RAST.CDS.2669 | -
geranylgeranyltranstransferase | 2-trans,6-trans,10-trans-geranylgeranyl diphosphate(3-) + Isopentenyl diphosphate -> all-trans-Pentaprenyl diphosphate + Diphosphate | cytoplasm | 2.5.1.81 | Klebsiella_oxytoca_CAV1099__.RAST.CDS.4092 | -
trans-pentaprenyltranstransferase | Isopentenyl diphosphate + all-trans-Pentaprenyl diphosphate -> all-trans-Hexaprenyl diphosphate + Diphosphate | cytoplasm | 2.5.1.90 | Klebsiella_oxytoca_CAV1099__.RAST.CDS.4092 | -
trans-hexaprenyltranstransferase | all-trans-Hexaprenyl diphosphate + Isopentenyl diphosphate -> all-trans-Heptaprenyl diphosphate + Diphosphate | cytoplasm | 2.5.1.30 | Klebsiella_oxytoca_CAV1099__.RAST.CDS.4092 | -
all-trans-Heptaprenyltransferase | all-trans-Heptaprenyl diphosphate + Isopentenyl diphosphate -> all-trans-Octaprenyl diphosphate + Diphosphate | cytoplasm | 2.5.1.90 | Klebsiella_oxytoca_CAV1099__.RAST.CDS.4092 | -
isopentenyl-diphosphateNAD(P)+ oxidoreductase | 1-hydroxy-2-methyl-2-(E)-butenyl 4-diphosphate + H+ + NADPH -> H2O + Isopentenyl diphosphate + NADP+ | cytoplasm | 1.17.1.2 | Klebsiella_oxytoca_CAV1099__.RAST.CDS.2669 | -
solanesyl-diphosphate:4-hydroxybenzoate nonaprenyltransferase | 4-hydroxybenzoate + all-trans-Nonaprenyl diphosphate; solanesyl diphosphate <-> Nonaprenyl-4-hydroxybenzoate + Diphosphate | cytoplasm | - | Klebsiella_oxytoca_CAV1099__.RAST.CDS.3150 | -